Carbohydrate-active enzymes of one genome, by CAZy family (locus or protein name [GenBank protein]).
Glycoside Hydrolases (GH) in 23 proteins; GlycosylTransferases (GT) in 14 proteins; Carbohydrate Esterases (CE) in 1 proteins; Carbohydrate-Binding Modules (CBM) in 8 proteins

GH2
  NCTC10287_00799 (EbgA) [VEH17489.1]
  NCTC10287_00579 (LacZ) [VEH17278.1]
GH13
  NCTC10287_00437 (Mall_1) [VEH17146.1]
  NCTC10287_00114 (TaM) [VEH16844.1]
  NCTC10287_00476 (Mall_2) [VEH17181.1]
  NCTC10287_00456 (NplT) [VEH17165.1]
GH13+CBM25+CBM41+CBM41+CBM48+GH13
  NCTC10287_00818 (Pula_2) [VEH17508.1]
GH20
  NCTC10287_01120 [VEH17800.1]
GH25
  NCTC10287_00822 (LyC) [VEH17511.1]
GH29
  NCTC10287_00578 [VEH17277.1]
GH31
  NCTC10287_00245 (Yici_1) [VEH16964.1]
  NCTC10287_00431 (Yici_2) [VEH17140.1]
GH33
  NCTC10287_00494 (NanA) [VEH17198.1]
GH38
  NCTC10287_01112 (MngB) [VEH17792.1]
GH65
  NCTC10287_00796 (KojP) [VEH17486.1]
GH77
  NCTC10287_00757 (Malq_2) [VEH17448.1]
  NCTC10287_00443 (Malq_1) [VEH17152.1]
GH185
  NCTC10287_00865 [VEH17549.1]
GHnc
  NCTC10287_00278 [VEH16994.1]
GT2
  NCTC10287_00282 (Kfoc_1) [VEH16998.1]
  NCTC10287_00283 [VEH16999.1]
  NCTC10287_01178 [VEH17855.1]
  NCTC10287_00286 (Kfoc_2) [VEH17002.1]
  NCTC10287_00261 [VEH16980.1]
  NCTC10287_00288 (YkoT) [VEH17004.1]
GT4
  NCTC10287_00151 (MgtA) [VEH16876.1]
GT28
  NCTC10287_00224 (MurG) [VEH16943.1]
GT35
  NCTC10287_00531 (MalP) [VEH17232.1]
GT51
  NCTC10287_00420 (Pona_2) [VEH17130.1]
  NCTC10287_00299 (Pona_1) [VEH17015.1]
GT119
  NCTC10287_00225 (Ftsw_1) [VEH16944.1]
  NCTC10287_00541 (Ftsw_2) [VEH17242.1]
GTnc
  NCTC10287_01027 [VEH17710.1]
CE9
  NCTC10287_00496 (NagA) [VEH17200.1]
CBM34+GH13
  NCTC10287_01099 (TvaII) [VEH17779.1]
CBM48+GH13
  NCTC10287_00125 (GlgX) [VEH16854.1]
  NCTC10287_01034 (GlgB) [VEH17717.1]
  NCTC10287_00441 (Pula_1) [VEH17150.1]
CBM50
  NCTC10287_00237 [VEH16956.1]

Together, these records describe Gardnerella vaginalis NCTC10287.